Sinorhizobium sp. C101
======================

Carbohydrate-active enzymes of this genome, by CAZy family (locus or protein name [GenBank protein]).
Taxonomy ID: 2976819
Lineage: cellular organisms; Bacteria; Pseudomonadati; Pseudomonadota; Alphaproteobacteria; Hyphomicrobiales; Rhizobiaceae; Sinorhizobium/Ensifer group; Sinorhizobium; unclassified Sinorhizobium
Glycoside Hydrolases (GH) in 43 proteins; GlycosylTransferases (GT) in 65 proteins; Carbohydrate Esterases (CE) in 4 proteins; Carbohydrate-Binding Modules (CBM) in 7 proteins

GH1 (1): N0R80_17125 [WEJ36733.1]
GH2 (2): N0R80_26300 [WEJ39190.1]; N0R80_12415 [WEJ38665.1]
GH3 (1): N0R80_10180 (NagZ) [WEJ38407.1]
GH4 (2): N0R80_26355 [WEJ39197.1]; N0R80_19945 [WEJ39460.1]
GH13 (2): N0R80_05770 [WEJ38631.1]; N0R80_26850 [WEJ39287.1]
GH16 (3): N0R80_22070 (ExsH) [WEJ39821.1]; N0R80_29910 [WEJ40200.1]; N0R80_20800 (ExoK) [WEJ39609.1]
GH20 (1): N0R80_20835 [WEJ39614.1]
GH23 (3): N0R80_10375 [WEJ38443.1]; N0R80_13715 [WEJ36149.1]; N0R80_07695 [WEJ37984.1]
GH25 (3): N0R80_23020 [WEJ39981.1]; N0R80_13760 [WEJ36156.1]; N0R80_06740 [WEJ37825.1]
GH33 (1): N0R80_25585 [WEJ39063.1]
GH42 (1): N0R80_20745 [WEJ39599.1]
GH43+CBM91 (1): N0R80_12350 [WEJ35915.1]
GH63 (1): N0R80_20735 [WEJ39597.1]
GH102 (1): N0R80_19270 [WEJ37093.1]
GH103 (4): N0R80_19105 [WEJ37068.1]; N0R80_13765 [WEJ36157.1]; N0R80_03510 [WEJ37276.1]; N0R80_16730 [WEJ36662.1]
GH108 (2): N0R80_23625 (fragment) [WEJ38735.1]; N0R80_27505 [WEJ40435.1]
GH127 (1): N0R80_26460 [WEJ39216.1]
GH148 (1): N0R80_19765 [WEJ39434.1]
GH154 (1): N0R80_23655 [WEJ38740.1]
GH172 (1): N0R80_25150 [WEJ38984.1]
GH176 (1): N0R80_25705 [WEJ39086.1]
GHnc (3): N0R80_12855 [WEJ36000.1]; N0R80_14445 [WEJ36275.1]; N0R80_05665 [WEJ37641.1]
GT1 (1): N0R80_22480 [WEJ39889.1]
GT2 (17): N0R80_19760 [WEJ39433.1]; N0R80_23385 [WEJ40029.1]; N0R80_22160 (ExoU) [WEJ39838.1]; N0R80_27050 [WEJ39323.1]; N0R80_00465 (NodC) [WEJ35585.1]; N0R80_23400 (fragment) [WEJ40032.1]; N0R80_20780 (ExoO) [WEJ39605.1]; N0R80_21010 [WEJ39641.1]; N0R80_20785 (ExoM) [WEJ39606.1]; N0R80_07610 [WEJ37971.1]; N0R80_21185 [WEJ39670.1]; N0R80_10415 [WEJ38655.1]; N0R80_21015 [WEJ39642.1]; N0R80_24040 [WEJ38800.1]; N0R80_24340 [WEJ38844.1]; N0R80_20790 (ExoA) [WEJ39607.1]; N0R80_05740 [WEJ37654.1]
GT4 (21): N0R80_21170 (fragment) [WEJ40058.1]; N0R80_02160 [WEJ35457.1]; N0R80_19750 (fragment) [WEJ39431.1]; N0R80_22570 [WEJ39905.1]; N0R80_00355 [WEJ35566.1]; N0R80_08510 [WEJ38121.1]; N0R80_22615 [WEJ39913.1]; N0R80_22705 [WEJ39927.1]; N0R80_08495 [WEJ38119.1]; N0R80_28145 (GlF) (fragment) [WEJ40735.1]; N0R80_19745 [WEJ39430.1]; N0R80_22700 [WEJ39926.1]; N0R80_10425 [WEJ38452.1]; N0R80_21155 [WEJ39666.1]; N0R80_10420 [WEJ38451.1]; N0R80_25700 [WEJ39085.1]; N0R80_10430 [WEJ38453.1]; N0R80_02005 (fragment) [WEJ35747.1]; N0R80_25105 [WEJ38975.1]; N0R80_22560 [WEJ39903.1]; N0R80_21210 [WEJ39674.1]
GT4+GH1 (1): N0R80_28155 [WEJ40526.1]
GT5 (2): N0R80_16920 (GlgA) [WEJ36695.1]; N0R80_27245 (GlgA) [WEJ39358.1]
GT19 (1): N0R80_10090 (LpxB) [WEJ38393.1]
GT20 (1): N0R80_30110 (OtsA) [WEJ40235.1]
GT35 (1): N0R80_16905 [WEJ36692.1]
GT51 (7): N0R80_18890 (MtgA) [WEJ37031.1]; N0R80_31055 (fragment) [WEJ40394.1]; N0R80_22295 (PbpC) [WEJ39861.1]; N0R80_09160 [WEJ38233.1]; N0R80_23145 [WEJ39998.1]; N0R80_03260 [WEJ37231.1]; N0R80_07455 [WEJ37947.1]
GT73 (1): N0R80_23550 [WEJ38720.1]
GT83 (2): N0R80_23540 [WEJ40055.1]; N0R80_07605 [WEJ37970.1]
GT84+GH189+GH94 (1): N0R80_18960 (NdvB) [WEJ37044.1]
GT107 (2): N0R80_23410 (fragment) [WEJ40034.1]; N0R80_23360 [WEJ40024.1]
GT119 (1): N0R80_13660 (FtsW) [WEJ36139.1]
GTnc (6): N0R80_23565 [WEJ38723.1]; N0R80_25110 [WEJ38976.1]; N0R80_20795 (ExoL) [WEJ39608.1]; N0R80_23405 [WEJ40033.1]; N0R80_06585 [WEJ37797.1]; N0R80_21160 [WEJ39667.1]
CE4 (2): N0R80_22380 (PuuE) [WEJ39876.1]; N0R80_20415 (PuuE) [WEJ39543.1]
CE9 (1): N0R80_03370 (NagA) [WEJ37250.1]
CE11 (1): N0R80_13610 (LpxC) [WEJ36130.1]
CBM48+GH13 (3): N0R80_16930 (GlgX) [WEJ36697.1]; N0R80_20020 (GlgX) [WEJ39474.1]; N0R80_16910 (GlgB) [WEJ36693.1]
CBM50 (2): N0R80_19450 (LysM) [WEJ37122.1]; N0R80_07950 [WEJ38026.1]
CBM50+CBM50 (1): N0R80_10235 [WEJ38418.1]